One subsystem of KBase model GCF_000477435.1, a genome-scale metabolic model of Candidatus Symbiobacter mobilis CR: 21 reactions and 9 genes.
The model file names no subsystems; reactions are grouped by the subsystem or pathway that their identifiers have in BiGG, VMH, KEGG or MetaCyc, so a group may be only a fragment of its pathway.

1. Uroporphyrinogen I carboxy-lyase, EC 4.1.1.37
   4 H+ + UroporphyrinogenI <=> 4 CO2 + CoproporphyrinogenI  (cytosol)
   Genes: CENROD_RS03905

2. 5-aminolevulinate hydro-lyase (adding 5-aminolevulinate and cyclizing; porphobilinogen-forming), EC 4.2.1.24
   2 5-Aminolevulinate => 2 H2O + H+ + Porphobilinogen  (cytosol)
   Genes: CENROD_RS05645

3. porphobilinogen:(4-[2-carboxyethyl]-3-[carboxymethyl]pyrrol-2-yl)methyltransferase (hydrolysing), EC 2.5.1.61, 4.3.1.8
   H2O + 4 Porphobilinogen => 4 NH3 + Hydroxymethylbilane  (cytosol)
   Genes: CENROD_RS07885

4. Hydroxymethylbilane hydro-lyase(cyclizing), EC 4.2.1.75
   Hydroxymethylbilane => H2O + UroporphyrinogenIII  (cytosol)

5. Uroporphyrinogen-III carboxy-lyase, EC 4.1.1.37
   4 H+ + UroporphyrinogenIII <=> 4 CO2 + CoproporphyrinogenIII  (cytosol)
   Genes: CENROD_RS03905

6. coproporphyrinogen-III:S-adenosyl-L-methionine oxidoreductase(decarboxylating), EC 1.3.98.3, 1.3.99.22
   2 S-Adenosyl-L-methionine + CoproporphyrinogenIII <=> 2 CO2 + 2 L-Methionine + ProtoporphyrinogenIX + 2 5'-Deoxyadenosine  (cytosol)
   Genes: CENROD_RS10480

7. Coproporphyrinogen:oxygen oxidoreductase(decarboxylating), EC 1.3.3.3
   O2 + 2 H+ + CoproporphyrinogenIII => 2 H2O + 2 CO2 + ProtoporphyrinogenIX  (cytosol)

8. S-Adenosyl-L-methionine:uroporphyrin-III C-methyltransferase, EC 2.1.1.107
   2 S-Adenosyl-L-methionine + UroporphyrinogenIII => 2 S-Adenosyl-homocysteine + H+ + Precorrin 2  (cytosol)

9. S-Adenosyl-L-methionine:uroporphyrin-III C-methyltransferase, EC 1.3.1.76
   NAD + Precorrin 2 => NADH + 2 H+ + Sirohydrochlorin  (cytosol)

10. S-Adenosyl-L-methionine:uroporphyrin-III C-methyltransferase, EC 4.99.1.4
   Sirohydrochlorin + Fe2+ => 2 H+ + Siroheme  (cytosol)

11. (S)-4-Amino-5-oxopentanoate 4,5-aminomutase, EC 5.4.3.8
   5-Aminolevulinate <=> L-Glutamate1-semialdehyde  (cytosol)
   Genes: CENROD_RS05040

12. L-glutamate-semialdehyde: NADP+ oxidoreductase(L-glutamyl-tRNA(Glu)-forming), EC 1.2.1.70
   NADPH + H+ + L-Glutamyl-tRNA-Glu <=> NADP + L-Glutamate1-semialdehyde + tRNA-Glu  (cytosol)
   Genes: CENROD_RS09580

13. L-Glutamate:tRNA(Glu) ligase (AMP-forming), EC 6.1.1.17, 6.1.1.24
   ATP + L-Glutamate + tRNA-Glu => PPi + AMP + H+ + L-Glutamyl-tRNA-Glu  (cytosol)
   Genes: CENROD_RS11510

14. Fe(II):oxygen oxidoreductase, EC 1.16.3.1
   O2 + 4 H+ + 4 Fe2+ <=> 2 H2O + 4 fe3  (cytosol)
   Genes: CENROD_RS00065

15. protoheme ferro-lyase (protoporphyrin-forming), EC 4.99.1.1
   Protoporphyrin + Fe2+ <=> Heme + 2 H+  (cytosol)
   Genes: CENROD_RS01880

16. Nicotinate-nucleotide:dimethylbenzimidazole phospho-D-ribosyltransferase, EC 2.4.2.21
   Nicotinate ribonucleotide + Dimethylbenzimidazole => H+ + Niacin + alpha-Ribazole 5'-phosphate  (cytosol)

17. alpha-ribazole 5-phosphate phosphatase, EC 3.1.3.73
   H2O + alpha-Ribazole 5'-phosphate => Phosphate + alpha-Ribazole  (cytosol)

18. Adenosylcobalamin 5'-phosphate synthase, EC 2.7.8.26
   alpha-Ribazole + Adenosylcobinamide-GDP => H+ + GMP + Calomide  (cytosol)

19. ATP:cobinamide Cobeta-adenosyltransferase, EC 2.5.1.17
   ATP + H+ + Cobinamide => Triphosphate + Adenosyl cobinamide  (cytosol)

20. rxn04413, EC 2.7.1.156
   GTP + Adenosyl cobinamide => GDP + H+ + Adenosyl cobinamide phosphate  (cytosol)

21. Adenosyl cobinamide phosphate guanyltransferase, EC 2.7.7.62
   GTP + Adenosyl cobinamide phosphate => PPi + H+ + Adenosylcobinamide-GDP  (cytosol)

Genes: CENROD_RS03905, CENROD_RS07885, CENROD_RS11510, CENROD_RS05645, CENROD_RS05040, CENROD_RS10480, CENROD_RS00065, CENROD_RS09580, CENROD_RS01880

Subsystem: Porphyrin and chlorophyll metabolism